# Os09g0482200
Organism: Oryza sativa Japonica Group

Ligands in cell-cell communication lists:
1. Os02g0794500: listed by PlantPhoneDB; from orthologs
2. Os05g0518300: listed by PlantPhoneDB; from orthologs
3. Q94J26: listed by PlantPhoneDB; from orthologs